Nitrate reduction (assimilation) in Petrimonas mucosa

Class: Nitrogen metabolism. Proteins placed by automatic annotation (unreviewed entries).

Member: nitrite reductase (cytochrome; ammonia-forming) (EC 1.7.2.2). Genes: nrfA (ING2E5A_1236, A0A1G4G6E5)
  6 Fe(III)-[cytochrome c] + NH4(+) + 2 H2O = 6 Fe(II)-[cytochrome c] + nitrite + 8 H(+) [RHEA:13089]
